# Carbon fixation in photosynthetic organisms - Halomicronema hongdechloris
KEGG pathway hhg00710
Organism: Halomicronema hongdechloris (Prokaryotes > Bacteria > Cyanobacteriota > Halomicronema)
Projected from a reference pathway through KEGG orthologs, so not all of it need apply to this organism.
Only part of this genome's gene assignments is listed here.
Class: Metabolism > Energy metabolism

Reductive pentose phosphate cycle (Calvin cycle) (module M00165, complete in this genome)
1) CO2 + D-Ribulose 1,5-bisphosphate => 3-Phospho-D-glycerate. D-Ribulose 1,5-bisphosphate + CO2 + H2O <=> 2 3-Phospho-D-glycerate (R00024, EC 4.1.1.39). Catalysed by ribulose-bisphosphate carboxylase large chain: rbcL (XM38_011320); ribulose-bisphosphate carboxylase small chain: rbcS (XM38_011340).
2) 3-Phospho-D-glycerate => 3-Phospho-D-glyceroyl phosphate. ATP + 3-Phospho-D-glycerate <=> ADP + 3-Phospho-D-glyceroyl phosphate (R01512, EC 2.7.2.3). Catalysed by phosphoglycerate kinase: pgk (XM38_006010).
3) 3-Phospho-D-glyceroyl phosphate => D-Glyceraldehyde 3-phosphate. D-Glyceraldehyde 3-phosphate + Orthophosphate + NAD+ <=> 3-Phospho-D-glyceroyl phosphate + NADH + H+ (R01061, EC 1.2.1.12, 1.2.1.59). Catalysed by glyceraldehyde 3-phosphate dehydrogenase (phosphorylating): gap1 (XM38_045440); glyceraldehyde-3-phosphate dehydrogenase (NAD(P)+) (phosphorylating): gap2 (XM38_038250). Alternatively: D-Glyceraldehyde 3-phosphate + Orthophosphate + NADP+ <=> 3-Phospho-D-glyceroyl phosphate + NADPH + H+ (R01063, EC 1.2.1.59). Catalysed by glyceraldehyde-3-phosphate dehydrogenase (NAD(P)+) (phosphorylating): gap2.
4) D-Glyceraldehyde 3-phosphate <=> Glycerone phosphate (R01015, EC 5.3.1.1). Catalysed by triosephosphate isomerase (TIM): tpiA (XM38_001250).
5) D-Glyceraldehyde 3-phosphate + Glycerone phosphate => D-Fructose 1,6-bisphosphate. D-Fructose 1,6-bisphosphate <=> Glycerone phosphate + D-Glyceraldehyde 3-phosphate (R01068, EC 4.1.2.13). Catalysed by fructose-bisphosphate aldolase, class II: fbaA (XM38_053110).
6) D-Fructose 1,6-bisphosphate => D-Fructose 6-phosphate. D-Fructose 1,6-bisphosphate + H2O <=> D-Fructose 6-phosphate + Orthophosphate (R00762, EC 3.1.3.11). Catalysed by fructose-1,6-bisphosphatase I: fbp_1 (XM38_015940).
7) D-Fructose 6-phosphate + D-Glyceraldehyde 3-phosphate <=> D-Erythrose 4-phosphate + D-Xylulose 5-phosphate (R01067, EC 2.2.1.1). Catalysed by transketolase: tkt_2 (XM38_031350).
8) D-Erythrose 4-phosphate + Glycerone phosphate => Sedoheptulose 1,7-bisphosphate. Sedoheptulose 1,7-bisphosphate <=> Glycerone phosphate + D-Erythrose 4-phosphate (R01829, EC 4.1.2.13). Catalysed by fructose-bisphosphate aldolase, class II: fbaA.
9) From the product of step 7: D-Erythrose 4-phosphate + D-Fructose 6-phosphate => Sedoheptulose 7-phosphate + D-Glyceraldehyde 3-phosphate. Sedoheptulose 7-phosphate + D-Glyceraldehyde 3-phosphate <=> D-Erythrose 4-phosphate + D-Fructose 6-phosphate (R08575, EC 2.2.1.2). Catalysed by transaldolase: talA_1 (XM38_021720), talA_2 (XM38_036780), talA_3 (XM38_045650).
10) From the product of step 8: Sedoheptulose 1,7-bisphosphate => Sedoheptulose 7-phosphate. Reaction R01845.
11) Sedoheptulose 7-phosphate + D-Glyceraldehyde 3-phosphate <=> D-Ribose 5-phosphate + D-Xylulose 5-phosphate (R01641, EC 2.2.1.1). Catalysed by transketolase: tkt_2.
12) D-Ribose 5-phosphate <=> D-Ribulose 5-phosphate (R01056, EC 5.3.1.6). Catalysed by ribose 5-phosphate isomerase A: rpiA (XM38_034930).
13) From the product of step 11: D-Xylulose 5-phosphate => D-Ribulose 5-phosphate. D-Ribulose 5-phosphate <=> D-Xylulose 5-phosphate (R01529, EC 5.1.3.1). Catalysed by ribulose-phosphate 3-epimerase: rpe_1 (XM38_013740), rpe_2 (XM38_020350).
14) D-Ribulose 5-phosphate => D-Ribulose 1,5-bisphosphate. ATP + D-Ribulose 5-phosphate <=> ADP + D-Ribulose 1,5-bisphosphate (R01523, EC 2.7.1.19). Catalysed by phosphoribulokinase: prk_1 (XM38_033910), prk_2 (XM38_037260).

CAM (Crassulacean acid metabolism), dark (module M00168, complete in this genome)
1) Phosphoenolpyruvate + CO2 => Oxaloacetate. Orthophosphate + Oxaloacetate <=> H2O + Phosphoenolpyruvate + CO2 (R00345, EC 4.1.1.31). Catalysed by phosphoenolpyruvate carboxylase: ppc (XM38_003520).
2) Oxaloacetate => (S)-Malate. (S)-Malate + NAD+ <=> Oxaloacetate + NADH + H+ (R00342, EC 1.1.1.37). Catalysed by malate dehydrogenase: ldh2 (XM38_005140), mdh (XM38_008870).

Modules complete in this genome
- CAM (Crassulacean acid metabolism), dark (M00168)
- Reductive pentose phosphate cycle (Calvin cycle) (M00165)
